# fgf3
Organism: Danio rerio
Protein name: Fibroblast growth factor 3

Receptors in cell-cell communication lists:
- fgfr1a (Fibroblast growth factor receptor 1-A): listed by CellChatDB, ConnectomeDB2025; FGF signalling; secreted signaling; inferred from the human pair; PMID 4393358, 7592624, 8663044
- fgfr2 (Fibroblast growth factor receptor 2): listed by CellChatDB, ConnectomeDB2025; FGF signalling; secreted signaling; inferred from the human pair; PMID 4393358, 7592624, 8663044
- fgfr1b: listed by CellChatDB; FGF signalling; secreted signaling; PMID 4393358
- fgfr1bl: listed by CellChatDB; FGF signalling; secreted signaling; PMID 4393358
- fgfrl1a: listed by ConnectomeDB2025; inferred from the human pair; PMID 19920134